Gut microbiome atlas model msp_0911: Pyrimidine metabolism
Organism: unclassified Clostridiales 4 (metagenomic species pangenome msp_0911)
36 reactions.
The model file names no subsystems; reactions are grouped by the subsystem or pathway that their identifiers have in BiGG, VMH, KEGG or MetaCyc, so a group may be only a fragment of its pathway.

1. ATP:CMP phosphotransferase (rxn00364), EC 2.7.4.14
   ATP + CMP ⇌ ADP + CDP  (cytosol)

2. ATP:cytidine 5'-phosphotransferase (rxn00365), EC 2.7.1.48
   ATP + Cytidine → ADP + CMP  (cytosol)

3. GTP:cytidine 5'-phosphotransferase (rxn00369), EC 2.7.1.48
   GTP + Cytidine → GDP + CMP  (cytosol)

4. Carbon-dioxide:L-glutamine amido-ligase (ADP-forming, (rxn00414), EC 6.3.5.5
   H2O + 2 ATP + L-Glutamine + H2CO3 → 2 ADP + Phosphate + L-Glutamate + H+ + Carbamoylphosphate  (cytosol)

5. Carbamoyl-phosphate:L-aspartate carbamoyltransferase (rxn01018), EC 2.1.3.2
   L-Aspartate + Carbamoylphosphate → Phosphate + 2 H+ + N-Carbamoyl-L-aspartate  (cytosol)

6. (S)-Dihydroorotate amidohydrolase (rxn01465), EC 3.5.2.3
   H2O + S-Dihydroorotate ⇌ H+ + N-Carbamoyl-L-aspartate  (cytosol)

7. ITP:cytidine 5'-phosphotransferase (rxn00707), EC 2.7.1.48
   ITP + Cytidine → CMP + IDP  (cytosol)

8. P1,P4-Bis(5'-nucleosyl)-tetraphosphate nucleotidohydrolase (rxn00714), EC 3.6.1.17
   H2O + UppppU → UTP + UMP  (cytosol)

9. UTP:cytidine 5'-phosphotransferase (rxn00368), EC 2.7.1.48
   UTP + Cytidine → UDP + CMP  (cytosol)

10. UTP:ammonia ligase(ADP-forming) (rxn00410), EC 6.3.4.2
   ATP + NH3 + UTP ⇌ ADP + Phosphate + CTP + 2 H+  (cytosol)

11. UTP:ammonia ligase(ADP-forming) (rxn00412), EC 6.3.4.2
   H2O + ATP + L-Glutamine + UTP → ADP + Phosphate + L-Glutamate + CTP + 2 H+  (cytosol)

12. UTP:uridine 5'-phosphotransferase (rxn00712), EC 2.7.1.48
   UTP + Uridine → UDP + UMP  (cytosol)

13. ATP:nucleoside-phosphate phosphotransferase (rxn00119), EC 2.7.4.4, 2.7.4.14, 2.7.4.22, 2.7.4.-
   ATP + UMP ⇌ ADP + UDP  (cytosol)

14. Orotidine-5'-phosphate carboxy-lyase (rxn00710), EC 4.1.1.23
   H+ + Orotidylic acid ⇌ CO2 + UMP  (cytosol)

15. Ribonucleotide reductase: UTP (rxn05236), EC 1.17.4.2
   UTP + trdrd → H2O + dUTP + trdox  (cytosol)

16. dUTP nucleotidohydrolase (rxn01519), EC 3.6.1.19, 3.6.1.23
   H2O + dUTP → PPi + dUMP  (cytosol)

17. ATP:dTMP phosphotransferase (rxn01517), EC 2.7.4.4, 2.7.4.9
   ATP + dUMP ⇌ ADP + dUDP  (cytosol)

18. dUTP:uridine 5'-phosphotransferase (rxn01679), EC 2.7.1.48
   Uridine + dUTP → UMP + dUDP  (cytosol)

19. dUTP:cytidine 5'-phosphotransferase (rxn01706), EC 2.7.1.48
   dUTP + Cytidine → CMP + dUDP  (cytosol)

20. Thymidine:orthophosphate deoxyribosyltransferase (rxn01146), EC 2.4.2.4
   Phosphate + H+ + Thymidine ⇌ Thymine + deoxyribose-1-phosphate  (cytosol)

21. deoxyuridine:orthophosphate 2-deoxy-D-ribosyltransferase (rxn01799), EC 2.4.2.1, 2.4.2.4, 2.4.2.23, 2.4.2.2
   Phosphate + H+ + Deoxyuridine ⇌ Uracil + deoxyribose-1-phosphate  (cytosol)

22. UMP:pyrophosphate phosphoribosyltransferase (rxn00711), EC 2.4.2.9
   Uracil + PRPP → PPi + UMP  (cytosol)

23. Uridine:orthophosphate ribosyltransferase (rxn01366), EC 2.4.2.2, 2.4.2.3
   Phosphate + H+ + Uridine ⇌ Uracil + Ribose 1-phosphate  (cytosol)

24. Cytidine:orthophosphate alpha-D-ribosyltransferase (rxn01648), EC 2.4.2.2
   Phosphate + H+ + Cytidine ⇌ Cytosine + Ribose 1-phosphate  (cytosol)

25. (S)-Dihydroorotate:(acceptor) oxidoreductase (rxn01361), EC 1.3.1.14, 1.3.99.11, 1.3.3.2
   NADH + H+ + Orotate → NAD + S-Dihydroorotate  (cytosol)

26. Orotidine-5'-phosphate:pyrophosphate phosphoribosyltransferase (rxn01362), EC 2.4.2.10
   PRPP + Orotate → PPi + Orotidylic acid  (cytosol)

27. Cytidine aminohydrolase (rxn01368), EC 3.5.4.5
   H2O + H+ + Cytidine → NH3 + Uridine  (cytosol)

28. ATP:uridine 5'-phosphotransferase (rxn00709), EC 2.7.1.48
   ATP + Uridine → ADP + UMP  (cytosol)

29. GTP:uridine 5'-phosphotransferase (rxn00713), EC 2.7.1.48
   GTP + Uridine → GDP + UMP  (cytosol)

30. ITP:uridine 5'-phosphotransferase (rxn00715), EC 2.7.1.48
   ITP + Uridine → IDP + UMP  (cytosol)

31. dGTP:uridine 5'-phosphotransferase (rxn01370), EC 2.7.1.48
   dGTP + Uridine → UMP + dGDP  (cytosol)

32. dGTP:cytidine 5'-phosphotransferase (rxn01510), EC 2.7.1.48
   dGTP + Cytidine → CMP + dGDP  (cytosol)

33. ATP:dTMP phosphotransferase (rxn01513), EC 2.7.4.12, 2.7.4.9
   ATP + dTMP ⇌ ADP + dTDP  (cytosol)

34. Deoxycytidine aminohydrolase (rxn01800), EC 3.5.4.14, 3.5.4.5
   H2O + H+ + Deoxycytidine → NH3 + Deoxyuridine  (cytosol)

35. ATP:deoxyuridine 5'-phosphotransferase (rxn01518), EC 2.7.1.21
   ATP + Deoxyuridine → ADP + dUMP  (cytosol)

36. TRDR (rxn05289), EC 1.6.4.5, 1.8.1.9
   NADP + trdrd → NADPH + H+ + trdox  (cytosol)